# Tp2g11570 targets

Organism: Thellungiella parvula
Source: PlantRegMap
Method: promoter scan with the factor's binding motif, no further support

Genes with the motif in their promoter (39):
Tp1g14430, Tp1g15990, Tp1g20370, Tp1g26580, Tp1g28500, Tp1g33830, Tp1g39230, Tp2g16660, Tp2g27050, Tp2g30650, Tp2g30660, Tp3g03850, Tp3g10100, Tp3g15370, Tp3g20090, Tp3g33680, Tp3g33690, Tp3g33870, Tp3g34170, Tp4g12060, Tp4g17660, Tp4g21150, Tp5g02280, Tp5g24900, Tp5g33540,
Tp6g00070, Tp6g05530, Tp6g18030, Tp6g18040, Tp6g29240, Tp6g29460, Tp6g35300, Tp6g39140, Tp6g40410, Tp7g02280, Tp7g14050, Tp7g17050, Tp7g21100, Tp7g21780
